A KEGG organism pathway
Organism: Flavobacterium sediminis (Prokaryotes > Bacteria > Bacteroidota > Flavobacterium)
The steps and any description are KEGG's general ones. This genome's genes are matched to them by orthology.
Only part of this genome's gene assignments is listed here.

Reaction sequence 1 (genes listed for only part of it):
1) 5-(2-Hydroxyethyl)-4-methylthiazole => 4-Methyl-5-(2-phosphooxyethyl)thiazole. ATP + 5-(2-Hydroxyethyl)-4-methylthiazole <=> ADP + 4-Methyl-5-(2-phosphooxyethyl)thiazole (R04448, EC 2.7.1.50). Catalysed by hydroxyethylthiazole kinase: DI487_11100.
2) New starting compound: 4-Amino-5-hydroxymethyl-2-methylpyrimidine => 4-Amino-2-methyl-5-(phosphooxymethyl)pyrimidine. Reaction R03471.
3) 4-Amino-2-methyl-5-(phosphooxymethyl)pyrimidine => 4-Amino-5-hydroxymethyl-2-methylpyrimidine diphosphate. Reaction R04509.
4) 4-Amino-5-hydroxymethyl-2-methylpyrimidine diphosphate + 4-Methyl-5-(2-phosphooxyethyl)thiazole => Thiamin monophosphate. 4-Amino-5-hydroxymethyl-2-methylpyrimidine diphosphate + 4-Methyl-5-(2-phosphooxyethyl)thiazole <=> Diphosphate + Thiamin monophosphate (R03223, EC 2.5.1.3). Catalysed by thiamine-phosphate pyrophosphorylase: thiE (DI487_11105).

Further reactions:
  4-Amino-5-hydroxymethyl-2-methylpyrimidine diphosphate + 2-(2-Carboxy-4-methylthiazol-5-yl)ethyl phosphate => Thiamin monophosphate. 4-Amino-5-hydroxymethyl-2-methylpyrimidine diphosphate + 2-(2-Carboxy-4-methylthiazol-5-yl)ethyl phosphate <=> Thiamin monophosphate + Diphosphate + CO2 (R10712, EC 2.5.1.3). Catalysed by thiamine-phosphate pyrophosphorylase: thiE.
  Thiamin monophosphate => Thiamin diphosphate. ATP + Thiamin monophosphate <=> ADP + Thiamin diphosphate (R00617, EC 2.7.4.16). Catalysed by thiamine-monophosphate kinase: thiL (DI487_05970).
  Thiamin monophosphate => Thiamine. Thiamin monophosphate + H2O <=> Thiamine + Orthophosphate (R02135, EC 3.1.3.100). Catalysed by ribosome biogenesis GTPase / thiamine phosphate phosphatase: rsgA (DI487_04535), rsgA (DI487_15200).
  Thiamine => Thiamin diphosphate. ATP + Thiamine <=> AMP + Thiamin diphosphate (R00619, EC 2.7.6.2). Catalysed by thiamine pyrophosphokinase: DI487_13115.
  Thiamin diphosphate => Thiamin monophosphate. Thiamin diphosphate + H2O <=> Thiamin monophosphate + Orthophosphate (R00615, EC 3.6.1.-). Catalysed by ribosome biogenesis GTPase / thiamine phosphate phosphatase: rsgA.
  Thiamin diphosphate => Thiamin triphosphate. Thiamin diphosphate + ADP <=> Thiamin triphosphate + AMP (R11319, EC 2.7.4.3). Catalysed by adenylate kinase: DI487_04185.
  Thiamine => 4-Amino-5-hydroxymethyl-2-methylpyrimidine + 5-(2-Hydroxyethyl)-4-methylthiazole. Thiamine + H2O <=> 4-Amino-5-hydroxymethyl-2-methylpyrimidine + 5-(2-Hydroxyethyl)-4-methylthiazole + H+ (R02133, EC 3.5.99.2). Catalysed by thiaminase (transcriptional activator TenA): tenA (DI487_11115).
  4-Amino-5-aminomethyl-2-methylpyrimidine => 4-Amino-5-hydroxymethyl-2-methylpyrimidine. 4-Amino-5-aminomethyl-2-methylpyrimidine + H2O <=> 4-Amino-5-hydroxymethyl-2-methylpyrimidine + Ammonia (R09993, EC 3.5.99.2). Catalysed by thiaminase (transcriptional activator TenA): tenA.
  D-Glyceraldehyde 3-phosphate + Pyruvate => 1-Deoxy-D-xylulose 5-phosphate. Pyruvate + D-Glyceraldehyde 3-phosphate <=> 1-Deoxy-D-xylulose 5-phosphate + CO2 (R05636, EC 2.2.1.7). Catalysed by 1-deoxy-D-xylulose-5-phosphate synthase: DI487_05040.
  [Enzyme]-cysteine + L-Cysteine => [Enzyme]-S-sulfanylcysteine. [Enzyme]-cysteine + L-Cysteine <=> [Enzyme]-S-sulfanylcysteine + L-Alanine (R07460, EC 2.8.1.7). Catalysed by cysteine desulfurase: DI487_12305.

This pathway is Thiamine metabolism - Flavobacterium sediminis.
KEGG pathway fse00730
Class: Metabolism > Metabolism of cofactors and vitamins
